familial lipoprotein lipase deficiency pathway
Mus musculus, Rat Genome Database Pathway Ontology annotations

An inherited condition resulting from alteration in lipid metabolism due to defects in lipase or apolipoprotein functions.

Identifier: PW:0002557
Synonyms: familial chylomiconemia syndrome pathway; familial hyperlipoproteinemia type I pathway; familial LPL deficiency pathway; Fredrickson type I hyperlipoproteinemia pathway; Fredrickson type I lipemia pathway; hypercholesterinemic xanthomatosis pathway
Parent terms: is a inborn error of lipid metabolism pathway
Evidence codes: ISO sequence orthology

Genes annotated directly: ISO from SMPDB (13):
- Lipc (lipase C, hepatic type)
- Aldh3a1 (aldehyde dehydrogenase family 3, subfamily A1)
- Gpd2 (glycerol phosphate dehydrogenase 2, mitochondrial)
- Gpd1 (glycerol-3-phosphate dehydrogenase 1 (soluble))
- Agpat1 (1-acylglycerol-3-phosphate O-acyltransferase 1)
- Dgka (diacylglycerol kinase, alpha)
- Glyctk (glycerate kinase)
- Gk (glycerol kinase)
- Plpp2 (phospholipid phosphatase 2)
- Akr1b1 (aldo-keto reductase family 1 member B)
- Gpam (glycerol-3-phosphate acyltransferase, mitochondrial)
- Plpp1 (phospholipid phosphatase 1)
- Lpl (lipoprotein lipase)
